L-arabinose degradation via L-ribulose in Microbacterium halimionae

Class: Carbohydrate degradation. Proteins placed by automatic annotation (unreviewed entries).

Sub-pathway: D-xylulose 5-phosphate from L-arabinose (bacterial route)
Step 1 of 3: L-arabinose isomerase (EC 5.3.1.4). Genes: araA (FHX48_000296, A0A7W3JLV1)
  beta-L-arabinopyranose = L-ribulose [RHEA:14821]
